A KEGG organism pathway
Organism: Neobacillus drentensis (Prokaryotes > Bacteria > Bacilli > Neobacillus)
Derived from the reference map by orthology, which does not show that the pathway is active here.

[Reaction sequence 1]
1) D-Glucuronate <=> D-Fructuronate (R01482, EC 5.3.1.12). Catalysed by glucuronate isomerase: uxaC (L1999_05435), uxaC (L1999_29180).
2) D-Fructuronate <=> D-Mannonate. D-Mannonate + NAD+ <=> D-Fructuronate + NADH + H+ (R02454, EC 1.1.1.57). Catalysed by fructuronate reductase: L1999_19115.
3) D-Mannonate <=> 2-Dehydro-3-deoxy-D-gluconate. D-Mannonate <=> 2-Dehydro-3-deoxy-D-gluconate + H2O (R05606, EC 4.2.1.8). Catalysed by mannonate dehydratase: uxuA (L1999_19130).
4) 2-Dehydro-3-deoxy-D-gluconate <=> 2-Dehydro-3-deoxy-6-phospho-D-gluconate. ATP + 2-Dehydro-3-deoxy-D-gluconate <=> ADP + 2-Dehydro-3-deoxy-6-phospho-D-gluconate (R01541, EC 2.7.1.45). Catalysed by 2-dehydro-3-deoxygluconokinase: L1999_02980, L1999_29150.
5) 2-Dehydro-3-deoxy-6-phospho-D-gluconate <=> Pyruvate + D-Glyceraldehyde 3-phosphate. 2-Dehydro-3-deoxy-6-phospho-D-gluconate <=> D-Glyceraldehyde 3-phosphate + Pyruvate (R05605, EC 4.1.2.14). Catalysed by 2-dehydro-3-deoxyphosphogluconate aldolase / (4S)-4-hydroxy-2-oxoglutarate aldolase: L1999_03735, L1999_07205, L1999_29155.

[Reaction sequence 2]
1) D-Galacturonate <=> D-Tagaturonate (R01983, EC 5.3.1.12). Catalysed by glucuronate isomerase: uxaC.
2) D-Tagaturonate => D-Altronate. D-Altronate + NAD+ <=> D-Tagaturonate + NADH + H+ (R02555, EC 1.1.1.58). Catalysed by tagaturonate reductase: L1999_29165.
3) D-Altronate => 2-Dehydro-3-deoxy-D-gluconate. D-Altronate <=> 2-Dehydro-3-deoxy-D-gluconate + H2O (R01540, EC 4.2.1.7). Catalysed by altronate hydrolase: L1999_29160.
4) 2-Dehydro-3-deoxy-D-gluconate <=> 2-Dehydro-3-deoxy-6-phospho-D-gluconate. Reaction R01541 (L1999_02980, L1999_29150), as in step 4 of reaction sequence 1.
5) 2-Dehydro-3-deoxy-6-phospho-D-gluconate <=> Pyruvate + D-Glyceraldehyde 3-phosphate. Reaction R05605 (L1999_03735, L1999_07205, L1999_29155), as in step 5 of reaction sequence 1.

[Further reactions]
  UDP-glucose <=> UDP-glucuronate. UDP-glucose + H2O + 2 NAD+ <=> UDP-glucuronate + 2 NADH + 2 H+ (R00286, EC 1.1.1.22). Catalysed by UDPglucose 6-dehydrogenase: L1999_27700, L1999_01540.
  beta-D-Glucuronoside => D-Glucuronate. H2O + beta-D-Glucuronoside <=> D-Glucuronate + Alcohol (R01478, EC 3.2.1.31). Catalysed by beta-glucuronidase: uidA (L1999_17965), L1999_02580.
  D-Xylulose <=> D-Xylulose 5-phosphate. ATP + D-Xylulose <=> ADP + D-Xylulose 5-phosphate (R01639, EC 2.7.1.17). Catalysed by xylulokinase: xylB (L1999_24430).
  D-Glucose 1-phosphate => UDP-glucose. UTP + D-Glucose 1-phosphate <=> Diphosphate + UDP-glucose (R00289, EC 2.7.7.9). Catalysed by UTP--glucose-1-phosphate uridylyltransferase: galU (L1999_24710), galU (L1999_26260), galU (L1999_27775), L1999_03205.
  L-Xylulose <=> L-Xylulose 1-phosphate. ATP + L-Xylulose <=> ADP + L-Xylulose 1-phosphate (R01902, EC 2.7.1.5). Catalysed by rhamnulokinase: rhaB (L1999_07030).
  L-Xylulose 1-phosphate <=> Glycerone phosphate + Glycolaldehyde (R01785, EC 4.1.2.19). Catalysed by rhamnulose-1-phosphate aldolase: rhaD (L1999_07375).
  2-Dehydro-3-deoxy-D-xylonate <=> Pyruvate. 2-Dehydro-3-deoxy-D-xylonate <=> Pyruvate + Glycolaldehyde (R01782, EC 4.1.2.28). Catalysed by 2-dehydro-3-deoxy-D-pentonate aldolase: L1999_26485.
  2-Dehydro-3-deoxy-D-xylonate => 2,5-Dioxopentanoate. 2-Dehydro-3-deoxy-D-xylonate <=> 2,5-Dioxopentanoate + H2O (R09186, EC 4.2.1.141). Catalysed by 2-dehydro-3-deoxy-D-arabinonate dehydratase: L1999_24200.
  2,5-Dioxopentanoate => 2-Oxoglutarate. 2,5-Dioxopentanoate + NAD+ + H2O <=> 2-Oxoglutarate + NADH + H+ (R11768, EC 1.2.1.-). Catalysed by alpha-ketoglutaric semialdehyde dehydrogenase: L1999_17890, L1999_24195.
  D-Xylose <=> D-Xylulose (R01432, EC 5.3.1.5). Catalysed by xylose isomerase: xylA (L1999_24435).
  Xylitol => D-Xylose. Xylitol + Oxygen <=> D-Xylose + Hydrogen peroxide (R07152, EC 1.1.3.41). Catalysed by alditol oxidase: L1999_13670.
  4-(4-Deoxy-alpha-D-gluc-4-enuronosyl)-D-galacturonate => 5-Dehydro-4-deoxy-D-glucuronate. 4-(4-Deoxy-alpha-D-gluc-4-enuronosyl)-D-galacturonate <=> 2 5-Dehydro-4-deoxy-D-glucuronate (R04382, EC 4.2.2.6). Catalysed by oligogalacturonide lyase: L1999_06605.
  5-Dehydro-4-deoxy-D-glucuronate <=> (4S)-4,6-Dihydroxy-2,5-dioxohexanoate (R04383, EC 5.3.1.17). Catalysed by 4-deoxy-L-threo-5-hexosulose-uronate ketol-isomerase: kduI (L1999_06550), kduI (L1999_24050), kduI (L1999_27420).
  Digalacturonate => 4-Deoxy-L-threo-hex-4-enopyranuronate. Digalacturonate <=> 4-Deoxy-L-threo-hex-4-enopyranuronate + D-Galacturonate (R13198, EC 4.2.2.6). Catalysed by oligogalacturonide lyase: L1999_06605.
  4-Deoxy-L-threo-hex-4-enopyranuronate <=> 5-Dehydro-4-deoxy-D-glucuronate (R13196, EC 4.2.99.25). Catalysed by unsaturated pyranuronate lyase: L1999_01500.
  2-Dehydro-3-deoxy-D-gluconate <=> (4S)-4,6-Dihydroxy-2,5-dioxohexanoate. 2-Dehydro-3-deoxy-D-gluconate + NAD+ <=> (4S)-4,6-Dihydroxy-2,5-dioxohexanoate + NADH + H+ (R01542, EC 1.1.1.127). Catalysed by 2-dehydro-3-deoxy-D-gluconate 5-dehydrogenase: kduD (L1999_06560), kduD (L1999_24045).
  D-Ribulose 5-phosphate <=> D-Xylulose 5-phosphate (R01529, EC 5.1.3.1). Catalysed by ribulose-phosphate 3-epimerase: L1999_29205.
  L-Arabinose <=> L-Ribulose (R01761, EC 5.3.1.4). Catalysed by L-arabinose isomerase: araA (L1999_24120).
  L-Ribulose 5-phosphate <=> D-Xylulose 5-phosphate (R05850, EC 5.1.3.4). Catalysed by L-ribulose-5-phosphate 4-epimerase: araD (L1999_24125).

Name of this pathway: Pentose and glucuronate interconversions - Neobacillus drentensis
KEGG pathway ndt00040
Class: Metabolism > Carbohydrate metabolism

[Modules complete in this genome]
  Glucuronate degradation, glucuronate => pyruvate + glyceraldehyde-3P (M00061)
  Galacturonate degradation, bacteria, galacturonate => pyruvate + glyceraldehyde-3P (M00631)
